EMBL GEMs Microtetraspora glauca NRRL B 3735: Putative Transporters
Organism: Microtetraspora glauca NRRL B 3735
4 reactions and 3 genes.
The model file names no subsystems; reactions are grouped by the subsystem or pathway that their identifiers have in BiGG, VMH, KEGG or MetaCyc, so a group may be only a fragment of its pathway.

- D-Glucarate [extracellular space] + H+ [extracellular space] ⇌ D-Glucarate [cytosol] + H+ [cytosol]. D-glucarate transport via proton symport, reversible, encoded by WP_030498623.1.
- 4-Aminobutanoate [cytosol] + L-Glutamate [extracellular space] ⇌ L-Glutamate [cytosol] + 4-Aminobutanoate [extracellular space]. 4-aminobutyrate/glutamate antiport, encoded by WP_030497292.1.
- 3-hydroxycinnamic acid [extracellular space] + H+ [extracellular space] ⇌ 3-hydroxycinnamic acid [cytosol] + H+ [cytosol]. 3-hydroxycinnamic acid transport via proton symport, reversible, encoded by WP_081958985.1.
- 3-(3-hydroxy-phenyl)propionate [extracellular space] + H+ [extracellular space] ⇌ 3-(3-hydroxy-phenyl)propionate [cytosol] + H+ [cytosol]. 3-(3-hydroxyphenyl)propionate transport via proton symport, reversible, encoded by WP_081958985.1.